L-phenylalanine degradation in Amycolatopsis albispora

Class: Amino-acid degradation. Proteins placed by automatic annotation (unreviewed entries).

Other members. Genes: A4R43_07390 (A0A344L2U9), A4R43_13090 (A0A344L5P5)
